A KEGG organism pathway
Organism: Dactylosporangium sp. AC04546 (Prokaryotes > Bacteria > Actinomycetota > Dactylosporangium)
Derived from the reference map by orthology, which does not show that the pathway is active here.
Only part of this genome's gene assignments is listed here.

[Reactions]
  Penicillin => Penicilloic acid. Penicillin + H2O <=> Penicilloic acid (R06363, EC 3.5.2.6). Catalysed by beta-lactamase class A: KZZ52_00475.

Name of this pathway: Penicillin and cephalosporin biosynthesis - Dactylosporangium sp. AC04546
KEGG pathway dact00311
Class: Metabolism > Biosynthesis of other secondary metabolites
